One carbon pool by folate - Staphylococcus debuckii
KEGG pathway sdb00670
Organism: Staphylococcus debuckii (Prokaryotes > Bacteria > Bacilli > Staphylococcus)
The steps and any description are KEGG's general ones. This genome's genes are matched to them by orthology.
Class: Metabolism > Metabolism of cofactors and vitamins

[C1-unit interconversion, prokaryotes (module M00140, complete in this genome)]
1) Tetrahydrofolate <=> 5,10-Methylenetetrahydrofolate. 5,10-Methylenetetrahydrofolate + Glycine + H2O <=> Tetrahydrofolate + L-Serine (R00945, EC 2.1.2.1). Catalysed by glycine hydroxymethyltransferase: CNQ82_10000.
2) 5,10-Methylenetetrahydrofolate <=> 5,10-Methenyltetrahydrofolate. 5,10-Methylenetetrahydrofolate + NADP+ <=> 5,10-Methenyltetrahydrofolate + NADPH (R01220, EC 1.5.1.5). Catalysed by methylenetetrahydrofolate dehydrogenase (NADP+) / methenyltetrahydrofolate cyclohydrolase: folD (CNQ82_05155).
3) 5,10-Methenyltetrahydrofolate <=> 10-Formyltetrahydrofolate. 5,10-Methenyltetrahydrofolate + H2O <=> 10-Formyltetrahydrofolate + H+ (R01655, EC 3.5.4.9). Catalysed by methylenetetrahydrofolate dehydrogenase (NADP+) / methenyltetrahydrofolate cyclohydrolase: folD.
4) 10-Formyltetrahydrofolate <=> Tetrahydrofolate. Tetrahydrofolate + Formate + ATP <=> ADP + Orthophosphate + 10-Formyltetrahydrofolate (R00943, EC 6.3.4.3). Catalysed by formate--tetrahydrofolate ligase: CNQ82_08485.

[Betaine biosynthesis, choline => betaine (module M00555, complete in this genome)]
1) Choline => Betaine aldehyde. Choline + Acceptor <=> Betaine aldehyde + Reduced acceptor (R01025, EC 1.1.99.1). Catalysed by choline dehydrogenase: betA (CNQ82_02700).
2) Betaine aldehyde => Betaine. Betaine aldehyde + NAD+ + H2O <=> Betaine + NADH + 2 H+ (R02565, EC 1.2.1.8). Catalysed by betaine-aldehyde dehydrogenase: betB (CNQ82_02695). Alternatively: Betaine aldehyde + NADP+ + H2O <=> Betaine + NADPH + 2 H+ (R02566, EC 1.2.1.8). Catalysed by betaine-aldehyde dehydrogenase: betB.

[Further reactions]
L-Cystathionine => L-Cysteine. L-Cystathionine + H2O <=> L-Cysteine + Ammonia + 2-Oxobutanoate (R01001, EC 4.4.1.1). Catalysed by cystathionine gamma-lyase / homocysteine desulfhydrase: CNQ82_00630.
L-Methionine => S-Adenosyl-L-methionine. Orthophosphate + Diphosphate + S-Adenosyl-L-methionine <=> ATP + L-Methionine + H2O (R00177, EC 2.5.1.6). Catalysed by S-adenosylmethionine synthetase: CNQ82_08730.
5-Methyltetrahydrofolate <=> Tetrahydrofolate. 5-Methyltetrahydrofolate + L-Homocysteine <=> Tetrahydrofolate + L-Methionine (R00946, EC 2.1.1.13). Catalysed by methionine synthase / methylenetetrahydrofolate reductase (NADH): CNQ82_00955.
Tetrahydrofolate <=> 5,10-Methylenetetrahydrofolate. [Protein]-S8-aminomethyldihydrolipoyllysine + Tetrahydrofolate <=> Dihydrolipoylprotein + 5,10-Methylenetetrahydrofolate + Ammonia (R04125, EC 2.1.2.10). Catalysed by glycine cleavage system T protein (aminomethyltransferase): gcvT (CNQ82_07635).
5,10-Methylenetetrahydrofolate <=> Dihydrofolate. dUMP + 5,10-Methylenetetrahydrofolate <=> Dihydrofolate + dTMP (R02101, EC 2.1.1.45). Catalysed by thymidylate synthase: CNQ82_07185.
Dihydrofolate <=> Tetrahydrofolate. Tetrahydrofolate + NAD+ <=> Dihydrofolate + NADH + H+ (R00936, EC 1.5.1.3). Catalysed by dihydrofolate reductase: CNQ82_07180.
Dihydrofolate <=> Tetrahydrofolate. Tetrahydrofolate + NADP+ <=> Dihydrofolate + NADPH + H+ (R00939, EC 1.5.1.3). Catalysed by dihydrofolate reductase: CNQ82_07180.
5,10-Methylenetetrahydrofolate => 5-Methyltetrahydrofolate. 5-Methyltetrahydrofolate + NAD+ <=> 5,10-Methylenetetrahydrofolate + NADH + H+ (R07168, EC 1.5.1.54). Catalysed by methionine synthase / methylenetetrahydrofolate reductase (NADH): CNQ82_00955.
5,10-Methenyltetrahydrofolate => Folinic acid. Folinic acid <=> 5,10-Methenyltetrahydrofolate + H2O (R02300, EC 2.1.2.10). Catalysed by glycine cleavage system T protein (aminomethyltransferase): gcvT.
Folinic acid => 5,10-Methenyltetrahydrofolate. ATP + Folinic acid + H+ <=> ADP + Orthophosphate + 5,10-Methenyltetrahydrofolate (R02301, EC 6.3.3.2). Catalysed by 5-formyltetrahydrofolate cyclo-ligase: CNQ82_07700.
5,10-Methenyltetrahydrofolate => Tetrahydrofolate. 5'-Phosphoribosylglycinamide + 5,10-Methenyltetrahydrofolate + H2O <=> 5'-Phosphoribosyl-N-formylglycinamide + Tetrahydrofolate (R04326, EC 2.1.2.2). Catalysed by phosphoribosylglycinamide formyltransferase 1: purN (CNQ82_05200).
10-Formyltetrahydrofolate <=> Tetrahydrofolate. 10-Formyltetrahydrofolate + 5'-Phosphoribosylglycinamide <=> Tetrahydrofolate + 5'-Phosphoribosyl-N-formylglycinamide (R04325, EC 2.1.2.2). Catalysed by phosphoribosylglycinamide formyltransferase 1: purN.
10-Formyltetrahydrofolate <=> Tetrahydrofolate. 10-Formyltetrahydrofolate + 1-(5'-Phosphoribosyl)-5-amino-4-imidazolecarboxamide <=> Tetrahydrofolate + 1-(5'-Phosphoribosyl)-5-formamido-4-imidazolecarboxamide (R04560, EC 2.1.2.3). Catalysed by phosphoribosylaminoimidazolecarboxamide formyltransferase / IMP cyclohydrolase: purH (CNQ82_05205).
Folate => Tetrahydrofolate. Tetrahydrofolate + 2 NAD+ <=> Folate + 2 NADH + 2 H+ (R00937, EC 1.5.1.3). Catalysed by dihydrofolate reductase: CNQ82_07180.
Folate => Tetrahydrofolate. Tetrahydrofolate + 2 NADP+ <=> Folate + 2 NADPH + 2 H+ (R00940, EC 1.5.1.3). Catalysed by dihydrofolate reductase: CNQ82_07180.
Folate <=> Dihydrofolate. Dihydrofolate + NAD+ <=> Folate + NADH + H+ (R02235, EC 1.5.1.3). Catalysed by dihydrofolate reductase: CNQ82_07180.
Folate <=> Dihydrofolate. Dihydrofolate + NADP+ <=> Folate + NADPH + H+ (R02236, EC 1.5.1.3). Catalysed by dihydrofolate reductase: CNQ82_07180.

[Other genes on the map]
CNQ82_07630: aminomethyl-transferring glycine dehydrogenase subunit GcvPA [K00282; EC 1.4.4.2]
CNQ82_07625: glycine dehydrogenase subunit 2 [K00283; EC 1.4.4.2]
lpdA (CNQ82_02185): dihydrolipoyl dehydrogenase [K00382; EC 1.8.1.4]
lpdA (CNQ82_05335): dihydrolipoyl dehydrogenase [K00382; EC 1.8.1.4]
lpdA (CNQ82_07535): dihydrolipoyl dehydrogenase [K00382; EC 1.8.1.4]
gcvH (CNQ82_03975): glycine cleavage system protein GcvH [K02437]

[Modules complete in this genome]
C1-unit interconversion, prokaryotes (M00140)
Betaine biosynthesis, choline => betaine (M00555)
Glycine cleavage system (M00621)
